Vesicle trafficking > post-Golgi trafficking > vesicle tethering > TRAPP-II complex-specific components
Carpinus fangiana, MapMan bin assignment (PLAZA 5.0)

Identifier: 22.3.4.6
Parent bin: Vesicle trafficking > post-Golgi trafficking > vesicle tethering
Child terms with annotated genes: Vesicle trafficking > post-Golgi trafficking > vesicle tethering > TRAPP-II complex-specific components > component TRS120/VAN4 (1); Vesicle trafficking > post-Golgi trafficking > vesicle tethering > TRAPP-II complex-specific components > component TRS130/CLUB (1); Vesicle trafficking > post-Golgi trafficking > vesicle tethering > TRAPP-II complex-specific components > component TRAPPC2L (1); Vesicle trafficking > post-Golgi trafficking > vesicle tethering > TRAPP-II complex-specific components > component TRAPPC13 (1); Vesicle trafficking > post-Golgi trafficking > vesicle tethering > TRAPP-II complex-specific components > plant-specific component TRIPP (1)

Vesicle trafficking > post-Golgi trafficking > vesicle tethering > TRAPP-II complex-specific components > component TRS120/VAN4 (1):
Cfa013100

Vesicle trafficking > post-Golgi trafficking > vesicle tethering > TRAPP-II complex-specific components > component TRS130/CLUB (1):
Cfa020529

Vesicle trafficking > post-Golgi trafficking > vesicle tethering > TRAPP-II complex-specific components > component TRAPPC2L (1):
- Cfa005260

Vesicle trafficking > post-Golgi trafficking > vesicle tethering > TRAPP-II complex-specific components > component TRAPPC13 (1):
- Cfa000416

Vesicle trafficking > post-Golgi trafficking > vesicle tethering > TRAPP-II complex-specific components > plant-specific component TRIPP (1):
- Cfa009037
